Organism: Anthoceros agrestis
Source: MapMan bin assignment (PLAZA 5.0)

Genes assigned to this bin (3):
- AagrBONN_evm.TU.Sc2ySwM_344.2080
- AagrBONN_evm.TU.Sc2ySwM_368.2385
- AagrBONN_evm.TU.Sc2ySwM_369.574

MapMan bin: Solute transport > carrier-mediated transport > MFS superfamily > molybdate anion transporter (MOT2)
Identifier: 24.2.2.15
Parent bin: Solute transport > carrier-mediated transport > MFS superfamily
